AGORA2 Acinetobacter junii CIP 64 5: Citric acid cycle
Organism: Acinetobacter junii CIP 64 5
19 reactions and 26 genes.

reaction | equation | compartment | EC | gene rule | PMID
SUCD4: succinate dehyrdogenase | FADH2 + Ubiquinone-8 <=> FAD + Ubiquinol-8 | cytosol | 1.3.99.1 | (F948_RS10525 and (F948_RS10530 or WP_026057405.1)) or F948_RS10540 or F948_RS10535 | -
3CARLPDH: 3-Carboxy-1-hydroxypropyl-ThPP:lipoamide | 3-Carboxy-1-hydroxypropyl-ThPP + lipoamide <=> S-Succinyldihydrolipoamide + Thiamine diphosphate | cytosol | 1.2.4.2 | 1217664.3.2117_13.peg or 1217664.3.2118_12.peg or 1217664.3.2119_11.peg | -
r0163c: 2-oxoglutarate dehydrogenase | 2-Oxoglutarate + H+ + Thiamine diphosphate => 3-Carboxy-1-hydroxypropyl-ThPP + CO2 | cytosol | 1.2.4.2 | 1217664.3.2117_13.peg or 1217664.3.2118_12.peg or 1217664.3.2119_11.peg | -
ACONTa: aconitase (half-reaction A, Citrate hydro-lyase) | Citrate <=> cis-Aconitate + H2O | cytosol | 4.2.1.3 | F948_RS07885 or (F948_RS07885 and (WP_004960879.1 or F948_RS05430)) | -
ACONTb: aconitase (half-reaction B, Isocitrate hydro-lyase) | cis-Aconitate + H2O <=> Isocitrate | cytosol | 4.2.1.3 | F948_RS07885 or (F948_RS07885 and (F948_RS05430 or WP_004960879.1)) | -
ICDHy: Isocitrate Dehydrogenase (NADP) | Isocitrate + NADP+ => 2-Oxoglutarate + CO2 + NADPH | cytosol | 1.1.1.42 | 1217664.3.1987_7.peg or 1217664.3.1990_10.peg or 1217664.3.1990_10.peg | -
ICL: Isocitrate lyase | Isocitrate => glyoxylate + Succinate | cytosol | 4.1.3.1 | 1217664.3.497_41.peg | -
SUCD1i: succinate dehydrogenase | FAD + Succinate => FADH2 + Fumarate | cytosol | - | - | -
FRD7: fumarate reductase | Fumarate + Ubiquinol-8 => Ubiquinone-8 + Succinate | cytosol | 1.3.99.1 | - | -
SUCDi: succinate dehydrogenase (irreversible) | Ubiquinone-8 + Succinate => Fumarate + Ubiquinol-8 | cytosol | 1.3.5.2 | 1217664.3.2122_33.peg or 1217664.3.2123_29.peg | -
FUM: Fumarase | Fumarate + H2O <=> L-malate | cytosol | 4.2.1.2 | 1217664.3.1256_36.peg or 1217664.3.2434_34.peg | -
MDH: Malate Dehydrogenase | L-malate + NAD+ <=> H+ + NADH + Oxaloacetate | cytosol | 1.1.1.299, 1.1.1.37 | 1217664.3.290_38.peg | -
CS: citrate synthase | Acetyl-CoA + H2O + Oxaloacetate => Citrate + CoA + H+ | cytosol | 2.3.3.1, 2.3.3.16, 2.3.3.3 | - | -
OAASr: Oxaloacetate synthase, reversible | Citrate + CoA + H+ <=> Acetyl-CoA + H2O + Oxaloacetate | cytosol | 2.3.3.1, 2.3.3.3, 4.1.3.7 | 1217664.3.2124.peg | -
OAACLi: ITP oxaloacetate carboxy lyase adding ITP phosphoenolpyruvate forming, irreversible | ITP(3-) + Oxaloacetate => CO2 + IDP(3-) + Phosphoenolpyruvate | cytosol | - | WP_004960939.1 or F948_RS05610 | -
ME1: malic enzyme (NAD) | L-malate + NAD+ => CO2 + NADH + Pyruvate | cytosol | 1.1.1.38 | F948_RS15580 or WP_004967029.1 | -
SUCDimq: succinate dehydrogenase (irreversible) (menaquinone8) | Menaquinone 8 + Succinate => Fumarate + Menaquinol 8 | cytosol | - | 1217664.3.2122_33.peg or 1217664.3.2123_29.peg | -
SUCOAS: succinyl-CoA synthetase (ADP-forming) | ATP + CoA + Succinate <=> ADP + phosphate + Succinyl-CoA | cytosol | 6.2.1.5 | 1217664.3.2115_20.peg or 1217664.3.2116_21.peg | -
r0556ci: succinyl-CoA:enzyme N6-(dihydrolipoyl)lysine S-succinyltransferase, irreversible | dihydrolipoamide + Succinyl-CoA => S-Succinyldihydrolipoamide + CoA | cytosol | - | 1217664.3.2117_13.peg or 1217664.3.2118_12.peg or 1217664.3.2119_11.peg | -

Genes: 1217664.3.2117_13.peg, 1217664.3.2118_12.peg, 1217664.3.2119_11.peg, F948_RS07885, WP_004960879.1, F948_RS05430, 1217664.3.1256_36.peg, 1217664.3.2434_34.peg, 1217664.3.1987_7.peg, 1217664.3.1990_10.peg, 1217664.3.497_41.peg, 1217664.3.290_38.peg, F948_RS15580, WP_004967029.1, WP_004960939.1, F948_RS05610, 1217664.3.2124.peg, F948_RS10525, F948_RS10530, WP_026057405.1, F948_RS10540, F948_RS10535, 1217664.3.2122_33.peg, 1217664.3.2123_29.peg, 1217664.3.2115_20.peg, 1217664.3.2116_21.peg